Cell cycle organisation > cell cycle control > regulation > MuvB/DREAM regulatory complexes > E2F-DP dimer > component E2F
Anthoceros agrestis, MapMan bin assignment (PLAZA 5.0)

Identifier: 13.1.2.1.4.1
Parent bin: Cell cycle organisation > cell cycle control > regulation > MuvB/DREAM regulatory complexes > E2F-DP dimer

Genes assigned to this bin (1):
- AagrBONN_evm.TU.Sc2ySwM_344.5104
